EMBL GEMs Rummeliibacillus stabekisii PP9: Butanoate metabolism
Organism: Rummeliibacillus stabekisii PP9
3 reactions and 1 gene.
The model file names no subsystems; reactions are grouped by the subsystem or pathway that their identifiers have in BiGG, VMH, KEGG or MetaCyc, so a group may be only a fragment of its pathway.

- Nicotinamide adenine dinucleotide + R Acetoin -> H+ + Nicotinamide adenine dinucleotide - reduced + Diacetyl in the cytosol. Acetoin dehydrogenase (EC 1.1.1.303), encoded by WP_066790564.1.
- Nicotinamide adenine dinucleotide phosphate + R Acetoin -> H+ + Nicotinamide adenine dinucleotide phosphate - reduced + Diacetyl in the cytosol. Acetoin dehydrogenase, encoded by WP_066790564.1.
- CO2 + H2O <-> H+ + Bicarbonate in the cytosol. HCO3 equilibration reaction (EC 4.2.1.1), spontaneous (no gene).